Assembly of pre-replication complex

Organism: Papaver somniferum
Source: Plant Reactome R-PSO-9640882

Inferred computationally, by protein orthology, from the curated rice pathway; names of forms and residue numbers follow that pathway's proteins.

Parent pathway: G1/S transition

Steps:

1. Binding of ORC at replication origin
ATP + ORC1-6 + origin of replication => Origin of replication:ORC1-6
Location: nucleoplasm
Where:
  ORC1-6 = complex of Homologues of ORC1, Homologues of ORC2, Homologues of ORC3, Homologues of ORC4, Homologues of ORC5, LOC113274009
  Homologues of ORC1 = any of LOC113357347, C5167_020574, C5167_042795, C5167_012617
  Homologues of ORC2 = any of LOC113286236, LOC113332107, LOC113310389
  Homologues of ORC3 = any of LOC113346708, LOC113313812
  Homologues of ORC4 = any of LOC113275437, LOC113359520, LOC113304687
  Homologues of ORC5 = any of LOC113323170, LOC113311552
  Origin of replication:ORC1-6 = complex of ORC1-6, origin of replication

Genes (15): C5167_012617, C5167_020574, C5167_042795, LOC113274009, LOC113275437, LOC113286236, LOC113304687, LOC113310389, LOC113311552, LOC113313812, LOC113323170, LOC113332107, LOC113346708, LOC113357347, LOC113359520